One subsystem of Gut microbiome atlas model msp_1048, a genome-scale metabolic model of unclassified Lachnoclostridium (metagenomic species pangenome msp_1048): 10 reactions.
The model file names no subsystems; reactions are grouped by the subsystem or pathway that their identifiers have in BiGG, VMH, KEGG or MetaCyc, so a group may be only a fragment of its pathway.

1. Testosterone:NAD+ oxidoreductase, EC 1.1.1.51, 1.1.1.63, 1.1.1.239
   NADH + H+ + Androstenedione => NAD + Testosterone  (cytosol)

2. Testosterone:NADP+ 17-oxidoreductase, EC 1.1.1.51, 1.1.1.64
   NADPH + H+ + Androstenedione => NADP + Testosterone  (cytosol)

3. Estradiol-17beta:NAD+ 17-oxidoreductase, EC 1.1.1.51, 1.1.1.62
   NADH + H+ + Estrone => NAD + Estradiol  (cytosol)

4. Estradiol-17beta:NADP+ 17-oxidoreductase, EC 1.1.1.51, 1.1.1.62
   NADPH + H+ + Estrone => NADP + Estradiol  (cytosol)

5. Androst-5-ene-3beta,17beta-diol:NAD+ oxidoreductase, EC 1.1.1.51
   NADH + H+ + DHA => NAD + Androstenediol  (cytosol)

6. Androst-5-ene-3beta,17beta-diol:NADP+ oxidoreductase, EC 1.1.1.51
   NADPH + H+ + DHA => NADP + Androstenediol  (cytosol)

7. Cortolone:NAD+ oxidoreductase, EC 1.1.1.53
   NADH + H+ + Urocortisone => NAD + Cortolone  (cytosol)

8. Cortol:NAD+ oxidoreductase, EC 1.1.1.53
   NADH + H+ + Urocortisol => NAD + Cortol  (cytosol)

9. 3alpha,20alpha,21-Trihydroxy-5beta-pregnane-11-one:NAD+, EC 1.1.1.53
   NADH + H+ + 5beta-Pregnane-3alpha,21-diol-11,20-dione => NAD + 3alpha,20alpha,21-Trihydroxy-5beta-pregnane-11-one  (cytosol)

10. Pregnanediol:NAD+ oxidoreductase, EC 1.1.1.53
   NADH + H+ + 3alpha-Hydroxy-5beta-pregnane-20-one => NAD + Diol  (cytosol)

Subsystem: Steroid hormone biosynthesis